A KEGG organism pathway
Organism: Enterobacter hormaechei subsp. hormaechei (Prokaryotes > Bacteria > Enterobacteria > Enterobacter)
Projected from a reference pathway through KEGG orthologs, so not all of it need apply to this organism.

[Reaction sequence 1]
1. D-Glucose 1-phosphate => ADP-glucose. ATP + D-Glucose 1-phosphate <=> Diphosphate + ADP-glucose (R00948, EC 2.7.7.27). Catalysed by glucose-1-phosphate adenylyltransferase: glgC (LI64_20180).
2. ADP-glucose => Amylose. ADP-glucose + Amylose <=> ADP + Amylose (R02421, EC 2.4.1.21). Catalysed by starch synthase: glgA (LI64_20175).
3. Amylose <=> Starch (R02110, EC 2.4.1.18). Catalysed by 1,4-alpha-glucan branching enzyme: LI64_20190.
4. Starch => Maltodextrin. Starch + n H2O <=> (n+1) Maltodextrin (R11261, EC 3.2.1.68). Catalysed by isoamylase: LI64_11205.
5. Maltodextrin <=> 1-alpha-D-[(1->4)-alpha-D-Glucosyl](n-1)-alpha-D-glucopyranoside (R01824, EC 5.4.99.15). Catalysed by (1->4)-alpha-D-glucan 1-alpha-D-glucosylmutase: LI64_11200.
6. 1-alpha-D-[(1->4)-alpha-D-Glucosyl](n-1)-alpha-D-glucopyranoside => alpha,alpha-Trehalose. 1-alpha-D-[(1->4)-alpha-D-Glucosyl](n-1)-alpha-D-glucopyranoside + H2O <=> alpha,alpha-Trehalose + Maltodextrin (R11256, EC 3.2.1.141). Catalysed by maltooligosyltrehalose trehalohydrolase: LI64_11195.

[Reaction sequence 2]
1. Starch => D-Glucose 1-phosphate. Starch + Orthophosphate <=> Amylose + D-Glucose 1-phosphate (R02111, EC 2.4.1.1). Catalysed by glycogen phosphorylase: LI64_20135, LI64_20170; 4-alpha-glucanotransferase: malQ (LI64_20130); glycogen debranching enzyme: LI64_20185.
2. D-Glucose 1-phosphate <=> D-Glucose 6-phosphate (R08639, EC 5.4.2.2). Catalysed by phosphoglucomutase: LI64_06635.

[Further reactions]
- D-Glucose 1-phosphate => UDP-glucose. UTP + D-Glucose 1-phosphate <=> Diphosphate + UDP-glucose (R00289, EC 2.7.7.9). Catalysed by UTP--glucose-1-phosphate uridylyltransferase: LI64_12235, LI64_13905.
- D-Glucose => D-Glucose 6-phosphate. ATP + D-Glucose <=> ADP + D-Glucose 6-phosphate (R00299, EC 2.7.1.2). Catalysed by glucokinase: glk (LI64_15100).
- alpha,alpha-Trehalose => D-Glucose. alpha,alpha-Trehalose + H2O <=> 2 D-Glucose (R00010, EC 3.2.1.28). Catalysed by alpha,alpha-trehalase: treA (LI64_12665), treF (LI64_20740).
- beta-D-Glucose 1-phosphate <=> D-Glucose 6-phosphate (R11310, EC 5.4.2.6). Catalysed by beta-phosphoglucomutase: LI64_11845.
- D-Glucose 6-phosphate <=> D-Fructose 6-phosphate (R00771, EC 5.3.1.9). Catalysed by glucose-6-phosphate isomerase: pgi (LI64_01585); glucose-6-phosphate isomerase, archaeal: LI64_03470, LI64_03475, LI64_16175.
- UDP-glucose + D-Glucose 6-phosphate => alpha,alpha'-Trehalose 6-phosphate. UDP-glucose + alpha-D-Glucose 6-phosphate <=> UDP + alpha,alpha'-Trehalose 6-phosphate (R02737, EC 2.4.1.15). Catalysed by trehalose 6-phosphate synthase: LI64_13255.
- alpha,alpha'-Trehalose 6-phosphate => D-Glucose + D-Glucose 6-phosphate. H2O + alpha,alpha'-Trehalose 6-phosphate <=> D-Glucose + D-Glucose 6-phosphate (R00837, EC 3.2.1.122, 3.2.1.93). Catalysed by trehalose-6-phosphate hydrolase: LI64_01125, LI64_02630; maltose-6'-phosphate glucosidase: LI64_00140, LI64_15705.
- alpha,alpha'-Trehalose 6-phosphate => alpha,alpha-Trehalose. alpha,alpha'-Trehalose 6-phosphate + H2O <=> alpha,alpha-Trehalose + Orthophosphate (R02778, EC 3.1.3.12). Catalysed by trehalose 6-phosphate phosphatase: LI64_13260.
- alpha,alpha-Trehalose => alpha,alpha'-Trehalose 6-phosphate. alpha,alpha-Trehalose + Protein N(pi)-phospho-L-histidine <=> alpha,alpha'-Trehalose 6-phosphate + Protein histidine (R02780, EC 2.7.1.201). Catalysed by sugar PTS system EIIA component: LI64_15235; trehalose PTS system EIIBC or EIIBCA component: LI64_02635.
- Cellobiose => D-Glucose. Cellobiose + H2O <=> 2 D-Glucose (R00306, EC 3.2.1.21). Catalysed by beta-glucosidase: LI64_14270.
- Cellobiose => 6-Phospho-beta-D-glucosyl-(1,4)-D-glucose. Protein N(pi)-phospho-L-histidine + Cellobiose <=> Protein histidine + 6-Phospho-beta-D-glucosyl-(1,4)-D-glucose (R11172, EC 2.7.1.205). Catalysed by cellobiose PTS system EIIA component: LI64_00290, LI64_01415, LI64_09125; cellobiose PTS system EIIB component: LI64_00305, LI64_01420, LI64_09115; cellobiose PTS system EIIC component: LI64_00300, LI64_03155, LI64_07255, LI64_09120, LI64_15420, LI64_17110.
- 6-Phospho-beta-D-glucosyl-(1,4)-D-glucose => D-Glucose 6-phosphate + D-Glucose. 6-Phospho-beta-D-glucosyl-(1,4)-D-glucose + H2O <=> D-Glucose + D-Glucose 6-phosphate (R00839, EC 3.2.1.86). Catalysed by 6-phospho-beta-glucosidase: LI64_09135; 6-phospho-beta-glucosidase: LI64_00295, LI64_07250, LI64_15450, LI64_16475, LI64_17105, LI64_17395.
- Cellodextrin => Cellobiose + D-Glucose. Cellodextrin + (n-2) H2O <=> (n-2) D-Glucose + Cellobiose (R02887, EC 3.2.1.21). Catalysed by beta-glucosidase: LI64_14270.
- Starch <=> Dextrin + Maltose (R02112, EC 3.2.1.1). Catalysed by alpha-amylase: LI64_13455, malS (LI64_20980); maltose alpha-D-glucosyltransferase / alpha-amylase: LI64_17250.
- Maltose => D-Glucose. Maltose + H2O <=> 2 D-Glucose (R00028, EC 3.2.1.20). Catalysed by alpha-glucosidase: LI64_04870, LI64_07275.
- Maltose <=> alpha,alpha-Trehalose (R01557, EC 5.4.99.16). Catalysed by maltose alpha-D-glucosyltransferase / alpha-amylase: LI64_17250.
- Maltose => Maltose 6'-phosphate. Protein N(pi)-phospho-L-histidine + Maltose <=> Protein histidine + Maltose 6'-phosphate (R04111, EC 2.7.1.208). Catalysed by alpha-glucoside PTS system EIICB component: LI64_00135; sugar PTS system EIIA component: LI64_15235; maltose/glucose PTS system EIICB component: LI64_08980, LI64_09780, LI64_15700, LI64_16835.
- Maltose 6'-phosphate => D-Glucose + D-Glucose 6-phosphate. H2O + Maltose 6'-phosphate <=> D-Glucose + D-Glucose 6-phosphate (R00838, EC 3.2.1.122). Catalysed by maltose-6'-phosphate glucosidase: LI64_00140, LI64_15705.
- Maltose => D-Glucose + Amylose. Amylose + n D-Glucose <=> n Maltose (R05196, EC 2.4.1.25). Catalysed by 4-alpha-glucanotransferase: malQ.
- Maltodextrin => Maltose. Maltodextrin + H2O <=> Maltose (R11262, EC 3.2.1.1). Catalysed by alpha-amylase: LI64_13455, malS; maltose alpha-D-glucosyltransferase / alpha-amylase: LI64_17250.
- Sucrose => D-Glucose + D-Fructose. Sucrose + H2O <=> D-Fructose + D-Glucose (R00801, EC 3.2.1.20, 3.2.1.26). Catalysed by alpha-glucosidase: LI64_04870, LI64_07275; beta-fructofuranosidase: LI64_11130.
- D-Fructose => D-Fructose 6-phosphate. ATP + D-Fructose <=> ADP + D-Fructose 6-phosphate (R00760, EC 2.7.1.4). Catalysed by fructokinase: LI64_04835, LI64_11115.
- Sucrose => Sucrose 6-phosphate. Sucrose + Protein N(pi)-phospho-L-histidine <=> Sucrose 6-phosphate + Protein histidine (R00811, EC 2.7.1.211). Catalysed by sucrose PTS system EIIBCA or EIIBC component: LI64_11125, LI64_15860.
- Sucrose 6-phosphate => D-Fructose + D-Glucose 6-phosphate. Sucrose 6-phosphate + H2O <=> D-Fructose + D-Glucose 6-phosphate (R03921, EC 3.2.1.26). Catalysed by beta-fructofuranosidase: LI64_11130.
- beta-D-Glucoside => D-Glucose. beta-D-Glucoside + H2O <=> D-Glucose + ROH (R03527, EC 3.2.1.21). Catalysed by beta-glucosidase: LI64_14270.

[Compounds on the reference map, across all species]
UDP-glucose; D-Glucose; D-Fructose 6-phosphate; Sucrose; D-Glucose 6-phosphate; D-Fructose; D-Glucose 1-phosphate; Cellobiose; Maltose; Isomaltose; Starch; Dextran; GDP-glucose; ADP-glucose; CDP-glucose; beta-D-Glucose 1-phosphate; alpha,alpha'-Trehalose 6-phosphate; Amylose; Dextrin; Cellulose; beta-D-Glucoside; 1,3-beta-D-Glucan; Cyclomaltodextrin; alpha,alpha-Trehalose; alpha-D-Glucose 1,6-bisphosphate; Levanbiose; Cellodextrin; Maltodextrin; Sucrose 6'-phosphate; Maltose 6'-phosphate; (2,1-beta-D-Fructosyl)n; 6-Phospho-beta-D-glucosyl-(1,4)-D-glucose; 3-Ketosucrose; Levan; 1-alpha-D-[(1->4)-alpha-D-Glucosyl](n-1)-alpha-D-glucopyranoside; Sucrose 6-phosphate; alpha-Maltose 1-phosphate

The pathway described above: Starch and sucrose metabolism - Enterobacter hormaechei subsp. hormaechei
KEGG pathway eclz00500
Class: Metabolism > Carbohydrate metabolism

[Modules complete in this genome]
- Trehalose biosynthesis, D-glucose-1P => trehalose (M00565)
- Glycogen degradation, glycogen => glucose-6P (M00855)
- Glycogen biosynthesis, glucose-1P => glycogen/starch (M00854)

[Related pathways]
- Glycolysis / Gluconeogenesis; Mycolic acid biosynthesis; Amino sugar and nucleotide sugar metabolism
